Protein processing in endoplasmic reticulum - Desertifilum tharense
KEGG pathway dtb04141
Organism: Desertifilum tharense (Prokaryotes > Bacteria > Cyanobacteriota > Desertifilum)
Projected from a reference pathway through KEGG orthologs, so not all of it need apply to this organism.
Only part of this genome's gene assignments is listed here.
Class: Genetic Information Processing > Folding, sorting and degradation

Genes
* BH720_009235: Hsp20/alpha crystallin family protein [K13993]
